Organism: Rattus norvegicus (translated from human by orthology)

Regulation collected from pathway and interaction resources:
1. A0A8I6AJP7 inhibits [this gene product] [BioGRID, HINT, HPRD, InnateDB, Lit-BM-17, Wang; PMID 7768900, 9742224, 10570299, 11483597]
2. Ep300 activates [this gene product] [BioGRID, HINT, HPRD, InnateDB, Wang; PMID 10438822, 12939262, 15509808]
3. A0A8I6G5V3 inhibits [this gene product] [BioGRID, KEGG, SIGNOR; PMID 24721577, 27795392]
4. Ifnb1 (Interferon beta) activates [this gene product] [HINT, Wang; PMID 11090630, 15494505]
5. Kat2b activates [this gene product] [HINT, HPRD, Wang; PMID 10022868, 11304541]
6. A6IC17 inhibits [this gene product] [InnateDB, PhosphoSite, SIGNOR, iPTMnet; PMID 24396068]
7. Crebbp activates [this gene product] [InnateDB, Wang; PMID 9659924]
8. F7F4Z2 activates [this gene product] [InnateDB, SPIKE; PMID 17255955]
9. Npm1 (Nucleophosmin) inhibits [this gene product] [InnateDB, Wang; PMID 21245151]
10. Sp2 activates [this gene product] [SIGNOR; PMID 19482358]
11. Signalling regulators without a cited paper, each activates [this gene product]: A6IWV7, Cd40, Egfr, F7FAC1, Il2, Il6, Mapk8, Nr3c1, Tnf [Wang]; Tnfrsf1b [KEGG-MEDICUS]
12. Signalling regulators without a cited paper, each acts on [this gene product]: Csnk2a1 [PhosphoPoint]; Gsk3b [PhosphoSite]
13. Nfkb1 induces transcription of [this gene product] [ARACNe-GTEx, ENCODE-proximal, FANTOM4, GEREDB, Pavlidis2021, RegNetwork, TFactS, TRED, TRRUST, DoRothEA confidence A; PMID 12077266, 12595462, 17274000, 18694960]
14. F7EYG9 induces transcription of [this gene product] [DoRothEA-A, ENCODE-proximal, ExTRI, HTRI, HTRIdb, ReMap, TFactS, TRRUST, DoRothEA confidence A; PMID 8621447, 8647845, 9218597]
15. F7FAC1 induces transcription of [this gene product] [ARACNe-GTEx, ExTRI, FANTOM4, JASPAR, RegNetwork, TRED, TRRUST, DoRothEA confidence A; PMID 10037767, 10068671, 10358173]
16. Rela induces transcription of [this gene product] [ExTRI, FANTOM4, ReMap, TRRUST, DoRothEA confidence A; PMID 12077266, 18694960, 21200019]
17. A6HJ62 represses transcription of [this gene product] [ExTRI, FANTOM4, GEREDB, KEGG, DoRothEA confidence A; PMID 9341115, 9806359]
18. Crebbp induces transcription of [this gene product] [TRRUST; PMID 18497060]
19. Dot1l induces transcription of [this gene product] [GOA; PMID 22002246]
20. Binding partners, no direction known: Irf9 [HINT, Lit-BM-17; PMID 12799427, 20211142]; Rela [HPRD, InnateDB; PMID 8746784, 18216101, 24396068]; Spi1 [HINT, InnateDB; PMID 11483597, 9593745]; Trim28 [HINT, InnateDB; PMID 21245151, 23134341]

Target: Irf1
Identifier: F7EXR9